MapMan bin: Protein translocation > chloroplast > inner envelope TIC translocation system > co-chaperone (Tic40)
Species: Oropetium thomaeum
Database: MapMan bin assignment (PLAZA 5.0)
Identifier: 23.1.3.3
Parent bin: Protein translocation > chloroplast > inner envelope TIC translocation system

Genes assigned to this bin (1):
- Ot_Chr6_gn36786
